Streptomycin biosynthesis - Kocuria marina subsp. indica
KEGG pathway kii00521
Organism: Kocuria marina subsp. indica (Prokaryotes > Bacteria > Actinomycetota > Kocuria)
Projected from a reference pathway through KEGG orthologs, so not all of it need apply to this organism.
Only part of this genome's gene assignments is listed here.
Class: Metabolism > Biosynthesis of other secondary metabolites

## Reactions
- D-Glucose 1-phosphate <=> D-Glucose 6-phosphate (R08639, EC 5.4.2.2). Catalysed by phosphoglucomutase: KocCE7_10500.
- D-Glucose 6-phosphate <=> 1D-myo-Inositol 3-phosphate (R07324, EC 5.5.1.4). Catalysed by myo-inositol-1-phosphate synthase: KocCE7_03385.
- 1D-myo-Inositol 3-phosphate => myo-Inositol. 1D-myo-Inositol 3-phosphate + H2O <=> myo-Inositol + Orthophosphate (R01187, EC 3.1.3.25). Catalysed by myo-inositol-1(or 4)-monophosphatase: KocCE7_09020.
